CDP-diacylglycerol biosynthesis in Legionella hackeliae

Class: Phospholipid metabolism. Proteins placed by automatic annotation (unreviewed entries).

Sub-pathway: CDP-diacylglycerol from sn-glycerol 3-phosphate
Step 3 of 3: phosphatidate cytidylyltransferase (EC 2.7.7.41). Genes: cdsA (LHA_0605, A0A0A8ULG5)
  a 1,2-diacyl-sn-glycero-3-phosphate + CTP + H(+) = a CDP-1,2-diacyl-sn-glycerol + diphosphate [RHEA:16229]
